Organism: Dioscorea dumetorum
Source: MapMan bin assignment (PLAZA 5.0)

Granule initiation (2):
DDU521G0329 DDU693G0038

Biosynthesis (29):
DDU027G0017, DDU027G0035, DDU102G0051, DDU243G0001, DDU272G0191, DDU286G0004, DDU315G0002, DDU472G0001, DDU473G0260, DDU477G0018, DDU496G0011, DDU506G0248, DDU512G0230, DDU512G0249, DDU521G0151, DDU524G0200, DDU526G0120, DDU531G0011, DDU531G0012, DDU544G0025, DDU550G0309, DDU556G0601, DDU556G0655, DDU637G0136, DDU689G0288,
DDU754G0001, DDU755G0006, DDU790G0005, DDU819G0013

Degradation (41):
DDU002G0386, DDU002G0472, DDU012G0011, DDU027G0005, DDU065G0001, DDU093G0011, DDU095G0005, DDU135G0014, DDU172G0013, DDU225G0018, DDU232G0006, DDU272G0319, DDU314G0144, DDU348G0004, DDU375G0007, DDU391G0012, DDU407G0200, DDU407G0338, DDU407G0720, DDU421G0116, DDU421G0160, DDU482G0065, DDU482G0133, DDU512G0355, DDU524G0382,
DDU544G0045, DDU550G0912, DDU556G0278, DDU556G0624, DDU565G0344, DDU592G0008, DDU594G0007, DDU600G0003, DDU613G0461, DDU616G0005, DDU643G0079, DDU681G0153, DDU743G0034, DDU774G0010, DDU801G0381, DDU914G0055

MapMan bin: Carbohydrate metabolism > starch metabolism
Identifier: 3.2
Parent bin: Carbohydrate metabolism
Child terms with annotated genes: Carbohydrate metabolism > starch metabolism > granule initiation (2); Carbohydrate metabolism > starch metabolism > biosynthesis (29); Carbohydrate metabolism > starch metabolism > degradation (41)
